EMBL GEMs Oceanobacillus timonensis Marseille P3532: Nitrogen metabolism
Organism: Oceanobacillus timonensis Marseille P3532
8 reactions and 7 genes.
The model file names no subsystems; reactions are grouped by the subsystem or pathway that their identifiers have in BiGG, VMH, KEGG or MetaCyc, so a group may be only a fragment of its pathway.

- Allantoin + H2O -> Allantoate + H+ in the cytosol. Allantoinase (EC 3.5.2.5), encoded by WP_080872629.1 or WP_080872652.1 or WP_080875624.1.
- ATP + CO2 + Ammonium <-> ADP + Carbamoyl phosphate + 2 H+ in the cytosol. Carbamate kinase (EC 2.7.2.2), encoded by WP_080875615.1.
- Ubiquinol-8 [cytosol] + Nitrate [periplasm] -> Ubiquinone-8 [cytosol] + H2O [periplasm] + Nitrite [periplasm]. Nitrate reductase (Ubiquinol-8), no gene assigned.
- 3 Ubiquinol-8 [cytosol] + 2 H+ [periplasm] + Nitrite [periplasm] -> 3 Ubiquinone-8 [cytosol] + 2 H2O [periplasm] + Ammonium [periplasm]. Nitrite Reductase (Ubiquinole-8, periplasm), no gene assigned.
- 3 Menaquinol 8 [cytosol] + 2 H+ [periplasm] + Nitrite [periplasm] -> 3 Menaquinone 8 [cytosol] + 2 H2O [periplasm] + Ammonium [periplasm]. Nitrite Reductase (Menaquinole-8, periplasm), no gene assigned.
- NADH + 2 Nitric oxide + 2 O2 -> H+ + NAD+ + 2 Nitrate in the cytosol. Nitric oxide dioxygenase (EC 1.14.12.17), encoded by WP_080873923.1 or WP_080875821.1.
- NADPH + 2 Nitric oxide + 2 O2 -> H+ + NADP+ + 2 Nitrate in the cytosol. Nitric oxide dioxygenase (EC 1.14.12.17), encoded by WP_080873923.1 or WP_080875821.1.
- 2 H+ + H2O + (-)-Ureidoglycolate -> CO2 + Glyoxylate + 2 Ammonium in the cytosol. Ureidoglycolate hydrolase (EC 3.5.3.19), encoded by WP_080875614.1.

Genes: WP_080872629.1, WP_080872652.1, WP_080875624.1, WP_080875615.1, WP_080873923.1, WP_080875821.1, WP_080875614.1